# Alanine, aspartate and glutamate metabolism - Pseudomonas germanica
KEGG pathway pgf00250
Organism: Pseudomonas germanica (Prokaryotes > Bacteria > other Gammaproteobacteria > Pseudomonas)
Genes are placed on KEGG's reference pathway by orthology. The organism may not use every step.
Only part of this genome's gene assignments is listed here.
Class: Metabolism > Amino acid metabolism

Reactions:
- 4-Aminobutanoate <=> Succinate semialdehyde. 4-Aminobutanoate + 2-Oxoglutarate <=> Succinate semialdehyde + L-Glutamate (R01648, EC 2.6.1.19). Catalysed by 5-aminovalerate/4-aminobutyrate aminotransferase: gabT (J0G10_01955).
- Succinate semialdehyde => Succinate. Succinate semialdehyde + NAD+ + H2O <=> Succinate + NADH + H+ (R00713, EC 1.2.1.16). Catalysed by succinate-semialdehyde dehydrogenase / glutarate-semialdehyde dehydrogenase: gabD (J0G10_01950).
- Succinate semialdehyde => Succinate. Succinate semialdehyde + NADP+ + H2O <=> Succinate + NADPH + H+ (R00714, EC 1.2.1.16, 1.2.1.79). Catalysed by succinate-semialdehyde dehydrogenase / glutarate-semialdehyde dehydrogenase: gabD.
- L-Glutamate <=> Ammonia + 2-Oxoglutarate. L-Glutamate + NADP+ + H2O <=> 2-Oxoglutarate + Ammonia + NADPH + H+ (R00248, EC 1.4.1.13, 1.4.1.4). Catalysed by glutamate dehydrogenase (NADP+): gdhA (J0G10_26700); glutamate synthase (NADPH) large chain: gltB (J0G10_03120).
- L-Glutamine + 2-Oxoglutarate => L-Glutamate. 2 L-Glutamate + NADP+ <=> L-Glutamine + 2-Oxoglutarate + NADPH + H+ (R00114, EC 1.4.1.13). Catalysed by glutamate synthase (NADPH) large chain: gltB.
- L-Glutamate => L-Glutamine. ATP + L-Glutamate + Ammonia <=> ADP + Orthophosphate + L-Glutamine (R00253, EC 6.3.1.2). Catalysed by glutamine synthetase: J0G10_12310, J0G10_16275, J0G10_18405.
- L-Glutamine => Ammonia + L-Glutamate. L-Glutamine + H2O <=> L-Glutamate + Ammonia (R00256, EC 3.5.1.2, 6.3.5.5). Catalysed by glutaminase: glsB (J0G10_12665); carbamoyl-phosphate synthase large subunit: carB (J0G10_05065); carbamoyl-phosphate synthase small subunit: carA (J0G10_05060).
- L-Glutamine => Carbamoyl phosphate. 2 ATP + L-Glutamine + HCO3- + H2O <=> 2 ADP + Orthophosphate + L-Glutamate + Carbamoyl phosphate (R00575, EC 6.3.5.5). Catalysed by carbamoyl-phosphate synthase large subunit: carB; carbamoyl-phosphate synthase small subunit: carA.
- 2-Oxoglutaramate => 2-Oxoglutarate. 2-Oxoglutaramate + H2O <=> 2-Oxoglutarate + Ammonia (R00269, EC 3.5.1.3). Catalysed by omega-amidase: J0G10_25250.
- L-Glutamine => 5-Phosphoribosylamine. 5-Phosphoribosylamine + Diphosphate + L-Glutamate <=> L-Glutamine + 5-Phospho-alpha-D-ribose 1-diphosphate + H2O (R01072, EC 2.4.2.14). Catalysed by amidophosphoribosyltransferase: purF (J0G10_11015).
- (S)-1-Pyrroline-5-carboxylate <=> L-Glutamate. (S)-1-Pyrroline-5-carboxylate + NAD+ + 2 H2O <=> L-Glutamate + NADH + H+ (R00707, EC 1.2.1.88). Catalysed by RHH-type transcriptional regulator, proline utilization regulon repressor / proline dehydrogenase / delta 1-pyrroline-5-carboxylate dehydrogenase: putA (J0G10_03340).
- (S)-1-Pyrroline-5-carboxylate <=> L-Glutamate. (S)-1-Pyrroline-5-carboxylate + NADP+ + 2 H2O <=> L-Glutamate + NADPH + H+ (R00708, EC 1.2.1.88). Catalysed by RHH-type transcriptional regulator, proline utilization regulon repressor / proline dehydrogenase / delta 1-pyrroline-5-carboxylate dehydrogenase: putA.
- L-Alanine <=> Pyruvate. L-Alanine + 2-Oxoglutarate <=> Pyruvate + L-Glutamate (R00258, EC 2.6.1.2). Catalysed by alanine-synthesizing transaminase: J0G10_21385.
- 2-Oxosuccinamate => Oxaloacetate. 2-Oxosuccinamate + H2O <=> Oxaloacetate + Ammonia (R00348, EC 3.5.1.3). Catalysed by omega-amidase: J0G10_25250.
- L-Aspartate => Oxaloacetate. L-Aspartate + H2O + Oxygen <=> Oxaloacetate + Ammonia + Hydrogen peroxide (R00357, EC 1.4.3.16). Catalysed by L-aspartate oxidase: nadB (J0G10_08090).
- L-Aspartate => Fumarate. L-Aspartate <=> Fumarate + Ammonia (R00490, EC 4.3.1.1). Catalysed by aspartate ammonia-lyase: aspA (J0G10_00535).
- N6-(1,2-Dicarboxyethyl)-AMP => Fumarate. N6-(1,2-Dicarboxyethyl)-AMP <=> Fumarate + AMP (R01083, EC 4.3.2.2). Catalysed by adenylosuccinate lyase: purB (J0G10_19185).
- N-(L-Arginino)succinate => Fumarate. N-(L-Arginino)succinate <=> Fumarate + L-Arginine (R01086, EC 4.3.2.1). Catalysed by argininosuccinate lyase: argH (J0G10_15665), argH (J0G10_29790).
